Glutathione biosynthesis in Enterococcus ureasiticus

Class: Sulfur metabolism. Proteins placed by automatic annotation (unreviewed entries).

Sub-pathway: glutathione from L-cysteine and L-glutamate
Step 1 of 2: glutamate--cysteine ligase (EC 6.3.2.2); glutathione synthase (EC 6.3.2.3). Genes: gshAB (BCR21_12680, A0A1E5GD73)
  L-cysteine + L-glutamate + ATP = gamma-L-glutamyl-L-cysteine + ADP + phosphate + H(+) [RHEA:13285]
  gamma-L-glutamyl-L-cysteine + glycine + ATP = glutathione + ADP + phosphate + H(+) [RHEA:13557]
